# Protein biosynthesis > ribosome biogenesis > small ribosomal subunit (SSU) > SSU processome > pre-40S ribosomal subunit nuclear export

Organism: Oryza sativa Kitaake
Source: MapMan bin assignment (PLAZA 5.0)

Protein biosynthesis > ribosome biogenesis > small ribosomal subunit (SSU) > SSU processome > pre-40S ribosomal subunit nuclear export > export factor (Ltv1) (2):
OsKitaake03g193500 OsKitaake07g241900

Protein biosynthesis > ribosome biogenesis > small ribosomal subunit (SSU) > SSU processome > pre-40S ribosomal subunit nuclear export > export factor (Dim2) (2):
- OsKitaake03g013500
- OsKitaake01g353700

Protein biosynthesis > ribosome biogenesis > small ribosomal subunit (SSU) > SSU processome > pre-40S ribosomal subunit nuclear export > protein kinase (RIO2) (1):
OsKitaake01g428300

Identifier: 17.1.3.2.2
Parent bin: Protein biosynthesis > ribosome biogenesis > small ribosomal subunit (SSU) > SSU processome
Child terms with annotated genes: Protein biosynthesis > ribosome biogenesis > small ribosomal subunit (SSU) > SSU processome > pre-40S ribosomal subunit nuclear export > export factor (Ltv1) (2); Protein biosynthesis > ribosome biogenesis > small ribosomal subunit (SSU) > SSU processome > pre-40S ribosomal subunit nuclear export > export factor (Dim2) (2); Protein biosynthesis > ribosome biogenesis > small ribosomal subunit (SSU) > SSU processome > pre-40S ribosomal subunit nuclear export > protein kinase (RIO2) (1)
